EMBL GEMs Rubellimicrobium thermophilum DSM 16684: Nucleotides
Organism: Rubellimicrobium thermophilum DSM 16684
3 reactions and 1 gene.
The model file names no subsystems; reactions are grouped by the subsystem or pathway that their identifiers have in BiGG, VMH, KEGG or MetaCyc, so a group may be only a fragment of its pathway.

reaction | equation | compartment | EC | gene rule | PMID
Adenylate kinase (d form) | DAMP + DATP <-> 2 DADP | cytosol | - | WP_040645725.1 | -
Adenylate kinase | CMP + CTP <-> 2 CDP | cytosol | - | WP_040645725.1 | -
Adenylate kinase | CTP + DCMP <-> CDP + DCDP | cytosol | - | WP_040645725.1 | -